Carbon fixation in photosynthetic organisms - Lawsonella clevelandensis
KEGG pathway cbq00710
Organism: Lawsonella clevelandensis (Prokaryotes > Bacteria > Actinomycetota > Lawsonella)
Derived from the reference map by orthology, which does not show that the pathway is active here.
Class: Metabolism > Energy metabolism

Reductive pentose phosphate cycle (Calvin cycle) (module M00165, partly present)
1) CO2 + D-Ribulose 1,5-bisphosphate => 3-Phospho-D-glycerate. Reaction R00024. No gene is listed for this step.
2) 3-Phospho-D-glycerate => 3-Phospho-D-glyceroyl phosphate. ATP + 3-Phospho-D-glycerate <=> ADP + 3-Phospho-D-glyceroyl phosphate (R01512, EC 2.7.2.3). Catalysed by phosphoglycerate kinase: pgk (AL705_00295).
3) 3-Phospho-D-glyceroyl phosphate => D-Glyceraldehyde 3-phosphate. D-Glyceraldehyde 3-phosphate + Orthophosphate + NAD+ <=> 3-Phospho-D-glyceroyl phosphate + NADH + H+ (R01061, EC 1.2.1.12). Catalysed by glyceraldehyde 3-phosphate dehydrogenase (phosphorylating): AL705_00300.
4) D-Glyceraldehyde 3-phosphate <=> Glycerone phosphate (R01015, EC 5.3.1.1). Catalysed by triosephosphate isomerase (TIM): AL705_00290.
5) D-Glyceraldehyde 3-phosphate + Glycerone phosphate => D-Fructose 1,6-bisphosphate. D-Fructose 1,6-bisphosphate <=> Glycerone phosphate + D-Glyceraldehyde 3-phosphate (R01068, EC 4.1.2.13). Catalysed by fructose-bisphosphate aldolase, class II: AL705_05555.
6) D-Fructose 1,6-bisphosphate => D-Fructose 6-phosphate. D-Fructose 1,6-bisphosphate + H2O <=> D-Fructose 6-phosphate + Orthophosphate (R00762, EC 3.1.3.11). Catalysed by fructose-1,6-bisphosphatase II: glpX (AL705_01910).
7) D-Fructose 6-phosphate + D-Glyceraldehyde 3-phosphate <=> D-Erythrose 4-phosphate + D-Xylulose 5-phosphate (R01067, EC 2.2.1.1). Catalysed by transketolase: AL705_00275, AL705_07025, AL705_07030.
8) D-Erythrose 4-phosphate + Glycerone phosphate => Sedoheptulose 1,7-bisphosphate. Sedoheptulose 1,7-bisphosphate <=> Glycerone phosphate + D-Erythrose 4-phosphate (R01829, EC 4.1.2.13). Catalysed by fructose-bisphosphate aldolase, class II: AL705_05555.
9) From the product of step 7: D-Erythrose 4-phosphate + D-Fructose 6-phosphate => Sedoheptulose 7-phosphate + D-Glyceraldehyde 3-phosphate. Sedoheptulose 7-phosphate + D-Glyceraldehyde 3-phosphate <=> D-Erythrose 4-phosphate + D-Fructose 6-phosphate (R08575, EC 2.2.1.2). Catalysed by transaldolase: AL705_00280.
10) From the product of step 8: Sedoheptulose 1,7-bisphosphate => Sedoheptulose 7-phosphate. Reaction R01845. No gene is listed for this step.
11) Sedoheptulose 7-phosphate + D-Glyceraldehyde 3-phosphate <=> D-Ribose 5-phosphate + D-Xylulose 5-phosphate (R01641, EC 2.2.1.1). Catalysed by transketolase: AL705_00275, AL705_07025, AL705_07030.
12) D-Ribose 5-phosphate <=> D-Ribulose 5-phosphate (R01056, EC 5.3.1.6). Catalysed by ribose 5-phosphate isomerase B: AL705_07050.
13) From the product of step 11: D-Xylulose 5-phosphate => D-Ribulose 5-phosphate. D-Ribulose 5-phosphate <=> D-Xylulose 5-phosphate (R01529, EC 5.1.3.1). Catalysed by ribulose-phosphate 3-epimerase: AL705_00345.
14) D-Ribulose 5-phosphate => D-Ribulose 1,5-bisphosphate. Reaction R01523. No gene is listed for this step.

Further reactions
- Oxaloacetate => (S)-Malate. (S)-Malate + NAD+ <=> Oxaloacetate + NADH + H+ (R00342, EC 1.1.1.37). Catalysed by malate dehydrogenase: AL705_07105.
